Cytoskeleton organisation > microfilament network > actin polymerisation > actin-depolymerizing factor (ADF)
Citrus clementina, MapMan bin assignment (PLAZA 5.0)

Identifier: 20.2.2.8
Parent bin: Cytoskeleton organisation > microfilament network > actin polymerisation

Genes assigned to this bin (8):
Ciclev10007087m.g, LOC18031199, LOC18033668, LOC18034589, LOC18044470, LOC18045911, LOC18046779, LOC18047248
